IMP biosynthesis via salvage pathway in Acidaminococcus intestini RyC-MR95

Class: Purine metabolism. Proteins placed by automatic annotation (unreviewed entries).

Sub-pathway: IMP from hypoxanthine
Step 1 of 1: hypoxanthine phosphoribosyltransferase (EC 2.4.2.8). Genes: hpt (Acin_0790, G4Q540)
  GMP + diphosphate = guanine + 5-phospho-alpha-D-ribose 1-diphosphate [RHEA:25424]
  IMP + diphosphate = hypoxanthine + 5-phospho-alpha-D-ribose 1-diphosphate [RHEA:17973]
